Sulfur metabolism in Lachnospiraceae nov ERR2221187
Subsystem of AGORA2 Lachnospiraceae nov ERR2221187, a genome-scale metabolic model of Lachnospiraceae nov ERR2221187, version 2.01. It holds 3 reactions and 7 genes.
Reactions are grouped by the subsystem they have in other AGORA2 strains.

1. AMP,sulfite:(FAD) oxidoreductase (AMPSO3OX), EC 1.8.99.2
   AMP + FAD + 2 H+ + Sulfite <-> 5-adenylyl sulfate(2-) + FADH2  (cytoplasm)
   Genes: ERR2221187.contigs.RAST.CDS.887 and ERR2221187.contigs.RAST.CDS.886

2. Sulfate adenyltransferase (SADT2), EC 2.7.7.4
   ATP + GTP + H2O + sulfate -> 5-adenylyl sulfate(2-) + GDP + phosphate + Diphosphate  (cytoplasm)
   Genes: (ERR2221187.contigs.RAST.CDS.1905 or ERR2221187.contigs.RAST.CDS.884) and (ERR2221187.contigs.RAST.CDS.1904 or ERR2221187.contigs.RAST.CDS.885)

3. Thioredoxin reductase (EC 1.8.1.9) (TRDRr)
   H+ + NADPH + Oxidized thioredoxin <-> NADP+ + Reduced thioredoxin  (cytoplasm)
   Genes: ERR2221187.contigs.RAST.CDS.28

Genes: ERR2221187.contigs.RAST.CDS.887, ERR2221187.contigs.RAST.CDS.886, ERR2221187.contigs.RAST.CDS.1905, ERR2221187.contigs.RAST.CDS.884, ERR2221187.contigs.RAST.CDS.1904, ERR2221187.contigs.RAST.CDS.885, ERR2221187.contigs.RAST.CDS.28